MapMan bin: RNA biosynthesis > DNA-dependent RNA polymerase complexes > RNA polymerase IV complex
Species: Spirodela polyrhiza
Database: MapMan bin assignment (MapMan store resource 545)
Identifier: 15.1.4
Parent bin: RNA biosynthesis > DNA-dependent RNA polymerase complexes
Child terms with annotated genes: RNA biosynthesis > DNA-dependent RNA polymerase complexes > RNA polymerase IV complex > subunit NRPD1 (1); RNA biosynthesis > DNA-dependent RNA polymerase complexes > RNA polymerase IV complex > subunit NRPD2 (1); RNA biosynthesis > DNA-dependent RNA polymerase complexes > RNA polymerase IV complex > subunit NRPD3 (1); RNA biosynthesis > DNA-dependent RNA polymerase complexes > RNA polymerase IV complex > subunit NRPD4 (1); RNA biosynthesis > DNA-dependent RNA polymerase complexes > RNA polymerase IV complex > subunit NRPD5 (1); RNA biosynthesis > DNA-dependent RNA polymerase complexes > RNA polymerase IV complex > subunit NRPD7 (1); RNA biosynthesis > DNA-dependent RNA polymerase complexes > RNA polymerase IV complex > subunit NRPD9 (1); RNA biosynthesis > DNA-dependent RNA polymerase complexes > RNA polymerase IV complex > subunit NRPD11 (1)

RNA biosynthesis > DNA-dependent RNA polymerase complexes > RNA polymerase IV complex > subunit NRPD1 (1):
- spipo1g0095800

RNA biosynthesis > DNA-dependent RNA polymerase complexes > RNA polymerase IV complex > subunit NRPD2 (1):
spipo15g0003500

RNA biosynthesis > DNA-dependent RNA polymerase complexes > RNA polymerase IV complex > subunit NRPD3 (1):
spipo24g0020400

RNA biosynthesis > DNA-dependent RNA polymerase complexes > RNA polymerase IV complex > subunit NRPD4 (1):
- spipo10g0033700

RNA biosynthesis > DNA-dependent RNA polymerase complexes > RNA polymerase IV complex > subunit NRPD5 (1):
- spipo0g0040300

RNA biosynthesis > DNA-dependent RNA polymerase complexes > RNA polymerase IV complex > subunit NRPD7 (1):
spipo9g0000700

RNA biosynthesis > DNA-dependent RNA polymerase complexes > RNA polymerase IV complex > subunit NRPD9 (1):
spipo2g0057100

RNA biosynthesis > DNA-dependent RNA polymerase complexes > RNA polymerase IV complex > subunit NRPD11 (1):
- spipo8g0055200
